Fatty acid beta-oxidation in Neptunomonas concharum

Class: Lipid metabolism. Proteins placed by automatic annotation (unreviewed entries).

Member: acetyl-CoA C-acyltransferase (EC 2.3.1.16). Genes: fadA (F0U83_14265, A0A5P1REU4)
  an acyl-CoA + acetyl-CoA = a 3-oxoacyl-CoA + CoA [RHEA:21564]
Member: 3-hydroxyacyl-CoA dehydrogenase (EC 1.1.1.35). Genes: fadB (F0U83_14270, A0A5P1RET0)
  a (3S)-3-hydroxyacyl-CoA + NAD(+) = a 3-oxoacyl-CoA + NADH + H(+) [RHEA:22432]
Other members. Genes: F0U83_12110 (A0A5P1RCR4)
